Methylglyoxal degradation in Vibrio renipiscarius

Class: Secondary metabolite metabolism. Proteins placed by automatic annotation (unreviewed entries).

Sub-pathway: (R)-lactate from methylglyoxal
Step 1 of 2: lactoylglutathione lyase (EC 4.4.1.5). Genes: OJ16_04335 (A0A0C2K9G0), OJ16_15590 (A0A0C2NQ04)
  (R)-S-lactoylglutathione = methylglyoxal + glutathione [RHEA:19069]
Step 2 of 2: hydroxyacylglutathione hydrolase (EC 3.1.2.6). Genes: gloB (OJ16_03590, A0A0C2KJ11)
  an S-(2-hydroxyacyl)glutathione + H2O = a 2-hydroxy carboxylate + glutathione + H(+) [RHEA:21864]
